Gut microbiome atlas model msp_0423: Reactions with no subsystem (part 1 of 3)
Organism: unclassified Oscillibacter (metagenomic species pangenome msp_0423)
442 reactions.

reaction | equation | compartment | EC | gene rule | PMID
rxn00106: Triphosphate phosphohydrolase | Phosphate + PPi => H2O + Triphosphate | cytosol | 3.6.1.25, 3.6.1.1 | - | -
rxn00104: ATP:polyphosphate phosphotransferase | ADP + H+ + Triphosphate => ATP + PPi | cytosol | 2.7.4.1 | - | -
rxn10052: adenylate kinase (Inorganic triphosphate) | AMP + H+ + Triphosphate <=> ADP + PPi | cytosol | 2.7.4.3 | - | -
rxn00142: S-Adenosyl-L-homocysteine aminohydrolase | NH3 + S-Inosyl-L-homocysteine => H2O + S-Adenosyl-homocysteine + H+ | cytosol | 3.5.4.28 | - | -
rxn02776: S-Adenosyl-L-methionine:uroporphyrin-III C-methyltransferase | 2 S-Adenosyl-L-methionine + 2 H+ + Uroporphyrin III <=> 2 S-Adenosyl-homocysteine + Sirohydrochlorin | cytosol | 2.1.1.107 | - | -
rxn09557: uroporphyrinogen methyltransferase | 2 S-Adenosyl-L-methionine + UroporphyrinogenIII <=> 2 S-Adenosyl-homocysteine + 4 H+ + Sirohydrochlorin | cytosol | 2.1.1.107 | - | -
rxn12221: sirohydrochlorin ferrochelatase | Fe2+ + Sirohydrochlorin <=> 2 H+ + Siroheme | cytosol | - | - | -
Biomass_Bacteria | 54.613 H2O + 59.98 ATP + 0.001787 NAD + 4.5e-05 NADH + 0.000335 NADPH + 0.000112 NADP + 0.000168 CoA + 0.01128 NH3 + 0.000223 FAD + 0.000223 Pyridoxal phosphate + 0.000223 S-Adenosyl-L-methionine + 0.000279 Acetyl-CoA + 0.2557 L-Glutamate + 0.000223 Heme + 0.003008 Mn2+ + 0.5953 Glycine + 0.003008 Zn2+ + 0.4991 L-Alanine + 0.2091 GTP + 0.3334 L-Lysine + 0.2342 L-Aspartate + 0.000223 GSH + 0.00376 Sulfate + 0.2874 L-Arginine + 0.1298 CTP + 0.2557 L-Glutamine + 0.2097 L-Serine + 0.000223 TPP + 0.003008 Cu2+ + 0.1493 L-Methionine + 0.1401 UTP + 0.004512 Ca2+ + 0.05523 L-Tryptophan + 0.18 L-Phenylalanine + 0.134 L-Tyrosine + 3.1e-05 Malonyl-CoA + 9.8e-05 Succinyl-CoA + 0.08899 L-Cysteine + 0.000223 Tetrahydrofolate + 0.004512 Cl- + 0.4378 L-Leucine + 0.02481 dATP + 0.03327 Putrescine + 0.0921 L-Histidine + 0.000223 5-10-Methylenetetrahydrofolate + 0.2148 L-Proline + 0.2342 L-Asparagine + 0.003008 Co2+ + 0.4119 L-Valine + 0.2465 L-Threonine + 0.000223 10-Formyltetrahydrofolate + 0.000223 Chorismate + 0.000223 Riboflavin + 0.02561 dGTP + 0.007519 Mg + 0.006744 Spermidine + 0.2823 L-Isoleucine + 0.000223 5-Methyltetrahydrofolate + 0.02561 dCTP + 0.02481 TTP + 0.000223 Siroheme + 5.5e-05 Bactoprenyl diphosphate + 0.006767 Fe2+ + 0.006767 fe3 + 0.001345 two linked disacharide tripeptide murein units (uncrosslinked, middle of chain) + 0.000605 two disacharide linked murein units, tripeptide crosslinked tetrapeptide (A2pm->D-ala) (middle of chain) + 0.005381 two linked disacharide tetrapeptide murein units (uncrosslinked, middle of chain) + 0.005448 two disacharide linked murein units, tetrapeptide corsslinked tetrapeptide (A2pm->D-ala) (middle of chain) + 0.000673 three disacharide linked murein units (tetrapeptide crosslinked tetrapeptide (A2pm->D-ala) & tetrapeptide corsslinked tetrapeptide (A2pm->D-ala)) (middle of chain) => 59.81 ADP + 58.8062 Phosphate + 0.7498 PPi + 59.81 H+ + Biomass | cytosol | - | - | -
rxn00144: 2,3-Diaminopropionate ammonia-lyase | H2O + H+ + 2,3-Diaminopropionate => 2 NH3 + Pyruvate | cytosol | 4.3.1.15 | - | -
rxn00950: Cystathionine L-homocysteine-lyase (deaminating) | H2O + Cystathionine <=> NH3 + Pyruvate + Homocysteine | cytosol | 4.4.1.8 | - | -
rxn01242: pyruvate:[dihydrolipoyllysine-residue | Pyruvate + H+ + Lipoamide => CO2 + S-Acetyldihydrolipoamide | cytosol | 1.2.4.1 | - | -
rxn05938 | CoA + Pyruvate + Oxidizedferredoxin => CO2 + Acetyl-CoA + H+ + Reducedferredoxin | cytosol | 1.2.7.1 | - | -
rxn01133: Acetyl-CoA:maltose O-acetyltransferase | Acetyl-CoA + Maltose => CoA + Acetyl-maltose | cytosol | 2.3.1.79 | - | -
rxn01379: Acetyl-CoA:kanamycin-B N6'-acetyltransferase | Acetyl-CoA + Bekanamycin => CoA + H+ + N6'-Acetylkanamycin-B | cytosol | 2.3.1.82 | - | -
rxn01998: dTDP-4-acetamido-4,6-dideoxy-D-glucose:2-oxoglutarate | CoA + 2-Oxoglutarate + H+ + dTDP-4-acetamido-4,6-dideoxy-D-glucose <=> Acetyl-CoA + L-Glutamate + dTDP-4-oxo-6-deoxy-D-glucose | cytosol | 2.6.1.33 | - | -
rxn02199: Acetyl-CoA:chloramphenicol O3-acetyltransferase | Acetyl-CoA + Chloramphenicol => CoA + Chloramphenicol 3-acetate | cytosol | 2.3.1.28 | - | -
rxn06190: Acyl-CoA:beta-D-galactoside 6-acetyltransferase | Acetyl-CoA + beta-D-Galactoside => CoA + 6-Acetyl-beta-D-galactoside | cytosol | 2.3.1.18 | - | -
rxn06673: Acetyl-CoA:carbon-dioxide ligase (ADP-forming) | Acetyl-CoA + Carboxybiotin-carboxyl-carrier protein => Malonyl-CoA + Holo-[carboxylase] | cytosol | 6.4.1.2 | - | -
rxn06672: biotin-carboxyl-carrier-protein:carbon-dioxide ligase (ADP-forming) | ATP + H2CO3 + Holo-[carboxylase] <=> ADP + Phosphate + H+ + Carboxybiotin-carboxyl-carrier protein | cytosol | 6.3.4.14 | - | -
rxn06824: Acetyl-CoA:S-substituted L-cysteine N-acetyltransferase | Acetyl-CoA + R-S-Alanine => CoA + Mercapturonate | cytosol | 2.3.1.80 | - | -
rxn08607: D-glucose O-acetyltransferase | Acetyl-CoA + D-Glucose => CoA + 6-Acetyl-D-glucose | cytosol | 2.3.1.79 | - | -
rxn09265: Spermidine acetyltransferase (N8) | Acetyl-CoA + Spermidine => CoA + H+ + N8-Acetylspermidine | cytosol | 2.3.1.57 | - | -
rxn09949: Spermidine acetyltransferase (spermine) | 2 Acetyl-CoA + Spermine => 2 CoA + 2 H+ + N1,N12-Diacetylspermine | cytosol | 2.3.1.57 | - | -
rxn11984: Acetyl-CoA:histone acetyltransferase | Acetyl-CoA + Histone-L-lysine => CoA + Acetylhistone | cytosol | 2.3.1.48 | - | -
rxn14279: acetyl-CoA:phosphinothricin N-acetyltransferase | Acetyl-CoA + Phosphinothricin <=> CoA + N-Acetylphinothricin | cytosol | 2.3.1.183 | - | -
rxn01210: 10-Formyltetrahydrofolate:L-glutamate ligase (ADP-forming) | ATP + L-Glutamate + 10-Formyltetrahydrofolate => ADP + Phosphate + H+ + 10-Formyl-THF-L-glutamate | cytosol | 6.3.2.12, 6.3.2.17 | - | -
rxn06882: 10-Formyltetrahydrofolyl L-glutamate:L-glutamate gamma-ligase | ATP + L-Glutamate + 10-Formyl-THF-L-glutamate => ADP + Phosphate + H+ + 10-Formyl-THF-polyglutamate | cytosol | 6.3.2.17 | - | -
rxn02339: 4-Hydroxy-L-glutamate:2-oxoglutarate aminotransferase | 2-Oxoglutarate + 4-Hydroxy-L-glutamate <=> L-Glutamate + 4-Hydroxy-2-oxoglutarate | cytosol | 2.6.1.23, 2.6.1.1 | - | -
rxn05760: L-Glutamate:ferredoxin oxidoreductase (transaminating) | 2 L-Glutamate + Oxidizedferredoxin <=> 2-Oxoglutarate + L-Glutamine + 2 H+ + Reducedferredoxin | cytosol | 1.4.7.1 | - | -
rxn05794: Oxalosuccinate:NADP+ oxidoreductase (decarboxylating) | NADPH + CO2 + 2-Oxoglutarate => NADP + 2 H+ + Oxalosuccinate | cytosol | 1.1.1.42 | - | -
rxn05939: 2-oxoglutarate synthase (rev) | CO2 + H+ + Succinyl-CoA + Reducedferredoxin <=> CoA + 2-Oxoglutarate + Oxidizedferredoxin | cytosol | 1.2.7.3 | - | -
rxn11732 | NADH + 2-Oxoglutarate + H+ => NAD + 2-Hydroxyglutarate | cytosol | 1.1.1.95 | - | -
rxn05759: Reduced ferredoxin:H+ oxidoreductase | 2 Oxidizedferredoxin + H2 => 2 H+ + 2 Reducedferredoxin | cytosol | 1.12.7.2 | - | -
rxn05937: Ferredoxin:NADP+ oxidoreductase | NADP + H+ + Reducedferredoxin <=> NADPH + Oxidizedferredoxin | cytosol | 1.18.1.2 | - | -
rxn05940: 2-oxobutanoate:ferredoxin 2-oxidoreductase (CoA-propionylating) | CoA + 2-Oxobutyrate + Oxidizedferredoxin <=> CO2 + H+ + Propionyl-CoA + Reducedferredoxin | cytosol | 1.2.7.1, 1.2.7.2 | - | -
rxn06200: Phosphoenolpyruvate:protein-L-histidine N-pros-phosphotransferase | Pyruvate + H+ + Protein N-pros-phosphohistidine => Phosphoenolpyruvate + Protein histidine | cytosol | 2.7.3.9 | - | -
rxn00411: CTP:pyruvate O2-phosphotransferase | Phosphoenolpyruvate + CDP => Pyruvate + CTP | cytosol | 2.7.1.40 | - | -
rxn10951: PDH2 | CoA + Pyruvate + FMN + H+ => CO2 + Acetyl-CoA + FMNH2 | cytosol | 1.2.7.1 | - | -
rxn11007: TMDSf | 5-10-Methylenetetrahydrofolate + dUMP + FMNH2 <=> FMN + Tetrahydrofolate + dTMP | cytosol | 2.1.1.45 | - | -
rxn00685: 5,6,7,8-Tetrahydrofolate:NAD+ oxidoreductase | NAD + Tetrahydrofolate => NADH + 3 H+ + Folate | cytosol | 1.5.1.3 | - | -
rxn00687: 5,6,7,8-Tetrahydrofolate:NADP+ oxidoreductase | NADP + Tetrahydrofolate => NADPH + 3 H+ + Folate | cytosol | 1.5.1.3 | - | -
rxn90004 | Pyruvate + dCTP <=> Phosphoenolpyruvate + dCDP | cytosol | 2.7.1.40 | - | -
rxn00460: UTP:pyruvate O2-phosphotransferase | UDP + Phosphoenolpyruvate => Pyruvate + UTP | cytosol | 2.7.1.40 | - | -
rxn90005 | Pyruvate + TTP <=> Phosphoenolpyruvate + dTDP | cytosol | 2.7.1.40 | - | -
rxn00517: ITP:pyruvate O2-phosphotransferase | Phosphoenolpyruvate + IDP => Pyruvate + ITP | cytosol | 2.7.1.40 | - | -
rxn00557: ITP:D-fructose-6-phosphate 1-phosphotransferase | ITP + D-fructose-6-phosphate => IDP + D-fructose-1,6-bisphosphate | cytosol | 2.7.1.11 | - | -
rxn08067: adentylate kinase (ITP) | AMP + ITP <=> ADP + IDP | cytosol | 2.7.4.3 | - | -
rxn01348: ITP:Sedoheptulose 7-phosphate 1-phosphotransferase | ITP + Sedoheptulose7-phosphate => IDP + Sedoheptulose 1,7-bisphosphate | cytosol | 2.7.1.11 | - | -
rxn00556: UTP:D-fructose-6-phosphate 1-phosphotransferase | UTP + D-fructose-6-phosphate => UDP + D-fructose-1,6-bisphosphate | cytosol | 2.7.1.11 | - | -
rxn01347: UTP:Sedoheptulose 7-phosphate 1-phosphotransferase | UTP + Sedoheptulose7-phosphate => UDP + Sedoheptulose 1,7-bisphosphate | cytosol | 2.7.1.11 | - | -
rxn09486: UDP-N-acetylglucosamine diphosphorylase | UTP + N-Acetyl-D-glucosamine1-phosphate <=> PPi + UDP-N-acetyl-D-galactosamine | cytosol | 2.7.7.23 | - | -
rxn09340: UDP-N-acetyl-D-galactosamine pyrophosphohydrolase (periplasm) | H2O + UDP-N-acetyl-D-galactosamine => UMP + N-Acetyl-D-galactosamine 1-phosphate | cytosol | 3.6.1.45 | - | -
rxn03902: UDPMurAc(oyl-L-Ala-D-gamma-Glu-L-Lys-D-Ala-D-Ala):undecaprenyl- | Undecaprenylphosphate + UDP-N-acetylmuramoyl-L-alanyl-D-glutamyl-L-lysyl-D-alanyl-D-alanine <=> UMP + N-acetylmuramoyl-L-alanyl-D-glutamyl-L-lysyl-D-alanyl-D-alanine-diphosphoundecaprenol | cytosol | 2.7.8.13 | - | -
rxn03405: UDP-N-acetylglucosamine-N-acetylmuramyl-(pentapeptide)pyrophosphoryl-undecaprenol N-acetylglucosamine transferase | UDP-N-acetylglucosamine + N-acetylmuramoyl-L-alanyl-D-glutamyl-L-lysyl-D-alanyl-D-alanine-diphosphoundecaprenol <=> UDP + Undecaprenyl-diphospho-N-acetylmuramoyl-(N-acetylglucosamine)-L-alanyl-D-glutamyl-L-lysyl-D-alanyl-D-alanine | cytosol | 2.4.1.227 | - | -
rxn03406: Undecaprenyl-diphospho-N-acetylmuramoyl-(N-acetylglucosamine)- | ATP + NH3 + Undecaprenyl-diphospho-N-acetylmuramoyl-(N-acetylglucosamine)-L-alanyl-D-glutamyl-L-lysyl-D-alanyl-D-alanine => ADP + Phosphate + H+ + Undecaprenyl-diphospho-N-acetylmuramoyl-(N-acetylglucosamine)-L-alanyl-D-glutaminyl-L-lysyl-D-alanyl-D-alanine | cytosol | 6.3.1.2 | - | -
rxn00554: CTP:D-fructose-6-phosphate 1-phosphotransferase | CTP + D-fructose-6-phosphate => CDP + D-fructose-1,6-bisphosphate | cytosol | 2.7.1.11 | - | -
rxn01346: CTP:Sedoheptulose 7-phosphate 1-phosphotransferase | CTP + Sedoheptulose7-phosphate => CDP + Sedoheptulose 1,7-bisphosphate | cytosol | 2.7.1.11 | - | -
rxn08306: CDP-diacylglycerol synthetase (n-C12:0) | CTP + 1,2-didodecanoyl-sn-glycerol 3-phosphate <=> PPi + CDP-1,2-didodecanoylglycerol | cytosol | 2.7.7.41 | - | -
rxn09108: Phosphatidylglycerol synthase (n-C12:0) | Glycerol-3-phosphate + CDP-1,2-didodecanoylglycerol <=> CMP + Phosphatidylglycerophosphate didodecanoyl | cytosol | 2.7.8.5 | - | -
rxn09101: phosphatidylglycerol phosphate phosphatase (n-C14:0) | H2O + Phosphatidylglycerophosphate didodecanoyl => Phosphate + H+ + Phosphatidylglycerol didodecanoyl | cytosol | 3.1.3.27 | - | -
rxn09205: Phosphatidylserine syntase (n-C12:0) | L-Serine + CDP-1,2-didodecanoylglycerol => CMP + H+ + phosphatidylserine didodecanoyl | cytosol | 2.7.8.8 | - | -
rxn09197: Phosphatidylserine decarboxylase (n-C12:0) | 2 H+ + phosphatidylserine didodecanoyl <=> CO2 + phosphatidylethanolamine didodecanoyl | cytosol | 4.1.1.65 | - | -
rxn08307: CDP-diacylglycerol synthetase (n-C14:0) | CTP + 1,2-ditetradecanoyl-sn-glycerol 3-phosphate <=> PPi + CDP-1,2-ditetradecanoylglycerol | cytosol | 2.7.7.41 | - | -
rxn09109: Phosphatidylglycerol synthase (n-C14:0) | Glycerol-3-phosphate + CDP-1,2-ditetradecanoylglycerol <=> CMP + Phosphatidylglycerophosphate ditetradecanoyl | cytosol | 2.7.8.5 | - | -
rxn09102: phosphatidylglycerol phosphate phosphatase (n-C14:0) | H2O + Phosphatidylglycerophosphate ditetradecanoyl => Phosphate + H+ + Phosphatidylglycerol ditetradecanoyl | cytosol | 3.1.3.27 | - | -
rxn09206: Phosphatidylserine syntase (n-C14:0) | L-Serine + CDP-1,2-ditetradecanoylglycerol => CMP + H+ + phosphatidylserine ditetradecanoyl | cytosol | 2.7.8.8 | - | -
rxn09198: Phosphatidylserine decarboxylase (n-C14:0) | 2 H+ + phosphatidylserine ditetradecanoyl <=> CO2 + phosphatidylethanolamine ditetradecanoyl | cytosol | 4.1.1.65 | - | -
rxn08308: CDP-diacylglycerol synthetase (n-C14:1) | CTP + 1,2-ditetradec-7-enoyl-sn-glycerol 3-phosphate <=> PPi + CDP-1,2-ditetradec-7-enoylglycerol | cytosol | 2.7.7.41 | - | -
rxn09110: Phosphatidylglycerol synthase (n-C14:1) | Glycerol-3-phosphate + CDP-1,2-ditetradec-7-enoylglycerol <=> CMP + Phosphatidylglycerophosphate ditetradec-7-enoyl | cytosol | 2.7.8.5 | - | -
rxn09103: phosphatidylglycerol phosphate phosphatase (n-C14:1) | H2O + Phosphatidylglycerophosphate ditetradec-7-enoyl => Phosphate + H+ + Phosphatidylglycerol ditetradec-7-enoyl | cytosol | 3.1.3.27 | - | -
rxn09207: Phosphatidylserine syntase (n-C14:1) | L-Serine + CDP-1,2-ditetradec-7-enoylglycerol => CMP + H+ + phosphatidylserine ditetradec-7-enoyl | cytosol | 2.7.8.8 | - | -
rxn09199: Phosphatidylserine decarboxylase (n-C14:1) | 2 H+ + phosphatidylserine ditetradec-7-enoyl <=> CO2 + phosphatidylethanolamine ditetradec-7-enoyl | cytosol | 4.1.1.65 | - | -
rxn08309: CDP-diacylglycerol synthetase (n-C16:0) | CTP + 1,2-dihexadecanoyl-sn-glycerol 3-phosphate <=> PPi + CDP-1,2-dihexadecanoylglycerol | cytosol | 2.7.7.41 | - | -
rxn09111: Phosphatidylglycerol synthase (n-C16:0) | Glycerol-3-phosphate + CDP-1,2-dihexadecanoylglycerol => CMP + Phosphatidylglycerophosphate dihexadecanoyl | cytosol | 2.7.8.5 | - | -
rxn09104: phosphatidylglycerol phosphate phosphatase (n-C16:0) | H2O + Phosphatidylglycerophosphate dihexadecanoyl => Phosphate + H+ + Phosphatidylglycerol dihexadecanoyl | cytosol | 3.1.3.27 | - | -
rxn09208: Phosphatidylserine syntase (n-C16:0) | L-Serine + CDP-1,2-dihexadecanoylglycerol => CMP + H+ + phosphatidylserine dihexadecanoyl | cytosol | 2.7.8.8 | - | -
rxn09200: Phosphatidylserine decarboxylase (n-C16:0) | 2 H+ + phosphatidylserine dihexadecanoyl <=> CO2 + phosphatidylethanolamine dihexadecanoyl | cytosol | 4.1.1.65 | - | -
rxn08310: CDP-diacylglycerol synthetase (n-C16:1) | CTP + 1,2-dihexadec-9-enoyl-sn-glycerol 3-phosphate <=> PPi + CDP-1,2-dihexadec-9-enoylglycerol | cytosol | 2.7.7.41 | - | -
rxn09112: Phosphatidylglycerol synthase (n-C16:1) | Glycerol-3-phosphate + CDP-1,2-dihexadec-9-enoylglycerol <=> CMP + Phosphatidylglycerophosphate dihexadec-9-enoyl | cytosol | 2.7.8.5 | - | -
rxn09105: phosphatidylglycerol phosphate phosphatase (n-C16:1) | H2O + Phosphatidylglycerophosphate dihexadec-9-enoyl => Phosphate + H+ + Phosphatidylglycerol dihexadec-9-enoyl | cytosol | 3.1.3.27 | - | -
rxn09209: Phosphatidylserine syntase (n-C16:1) | L-Serine + CDP-1,2-dihexadec-9-enoylglycerol => CMP + H+ + phosphatidylserine dihexadec-9-enoyl | cytosol | 2.7.8.8 | - | -
rxn09201: Phosphatidylserine decarboxylase (n-C16:1) | 2 H+ + phosphatidylserine dihexadec-9-enoyl <=> CO2 + phosphatidylethanolamine dihexadec-9enoyl | cytosol | 4.1.1.65 | - | -
rxn08311: CDP-diacylglycerol synthetase (n-C18:0) | CTP + 1,2-dioctadecanoyl-sn-glycerol 3-phosphate <=> PPi + CDP-1,2-dioctadecanoylglycerol | cytosol | 2.7.7.41 | - | -
rxn09113: Phosphatidylglycerol synthase (n-C18:0) | Glycerol-3-phosphate + CDP-1,2-dioctadecanoylglycerol <=> CMP + Phosphatidylglycerophosphate dioctadecanoyl | cytosol | 2.7.8.5 | - | -
rxn09106: phosphatidylglycerol phosphate phosphatase (n-C18:0) | H2O + Phosphatidylglycerophosphate dioctadecanoyl => Phosphate + H+ + Phosphatidylglycerol dioctadecanoyl | cytosol | 3.1.3.27 | - | -
rxn09210: Phosphatidylserine syntase (n-C18:0) | L-Serine + CDP-1,2-dioctadecanoylglycerol => CMP + H+ + phosphatidylserine dioctadecanoyl | cytosol | 2.7.8.8 | - | -
rxn09202: Phosphatidylserine decarboxylase (n-C18:0) | 2 H+ + phosphatidylserine dioctadecanoyl <=> CO2 + phosphatidylethanolamine dioctadecanoyl | cytosol | 4.1.1.65 | - | -
rxn08312: CDP-diacylglycerol synthetase (n-C18:1) | CTP + 1,2-dioctadec-11-enoyl-sn-glycerol 3-phosphate <=> PPi + CDP-1,2-dioctadec-11-enoylglycerol | cytosol | 2.7.7.41 | - | -
rxn09114: Phosphatidylglycerol synthase (n-C18:1) | Glycerol-3-phosphate + CDP-1,2-dioctadec-11-enoylglycerol <=> CMP + Phosphatidylglycerophosphate dioctadec-11-enoyl | cytosol | 2.7.8.5 | - | -
rxn09107: phosphatidylglycerol phosphate phosphatase (n-C18:1) | H2O + Phosphatidylglycerophosphate dioctadec-11-enoyl => Phosphate + H+ + Phosphatidylglycerol dioctadec-11-enoyl | cytosol | 3.1.3.27 | - | -
rxn09211: Phosphatidylserine syntase (n-C18:1) | L-Serine + CDP-1,2-dioctadec-11-enoylglycerol => CMP + H+ + phosphatidylserine dioctadec-11-enoyl | cytosol | 2.7.8.8 | - | -
rxn09203: Phosphatidylserine decarboxylase (n-C18:1) | 2 H+ + phosphatidylserine dioctadec-11-enoyl <=> CO2 + phosphatidylethanolamine dioctadec-11-enoyl | cytosol | 4.1.1.65 | - | -
rxn09237: ribonucleoside-triphosphate reductase (CTP) (flavodoxin) | CTP + flavodoxin (reduced) <=> H2O + dCTP + flavodoxin (oxidized) | cytosol | - | - | -
rxn08519: flavodoxin reductase (NADPH) | NADPH + H+ + flavodoxin (oxidized) <=> NADP + flavodoxin (reduced) | cytosol | 1.18.1.2 | - | -
rxn09235: ribonucleoside-triphosphate reductase (ATP) (flavodoxin) | ATP + flavodoxin (reduced) <=> H2O + dATP + flavodoxin (oxidized) | cytosol | - | - | -
rxn90003 | H+ + dATP + 3-Phosphoglycerate <=> dADP + 1,3-Bisphospho-D-glycerate | cytosol | 2.7.2.3 | - | -
rxn90002 | H+ + 3-Phosphoglycerate + dGTP <=> 1,3-Bisphospho-D-glycerate + dGDP | cytosol | 2.7.2.3 | - | -
rxn10003: phosphopantothenate-cysteine ligase | CTP + L-Cysteine + 4-phosphopantothenate => Phosphate + H+ + CDP + (R)-4'-Phosphopantothenoyl-L-cysteine | cytosol | 6.3.2.5 | - | -
rxn10220: isoheptadecanoyl-phosphatidate cytidylyltransferase | CTP + 1,2-diisoheptadecanoyl-sn-glycerol 3-phosphate <=> PPi + CDP-1,2-diisoheptadecanoylglycerol | cytosol | 2.7.7.41 | - | -
rxn10226: isoheptadecanoyl-CDPdiacylglycerol-serine O-phosphatidyltransferase | L-Serine + CDP-1,2-diisoheptadecanoylglycerol => CMP + H+ + Diisoheptadecanoylphosphatidylserine | cytosol | 2.7.8.8 | - | -
rxn10259: isoheptadecanoyl-CDPdiacylglycerol:sn-glycerol-3-phosphate 3-phosphatidyltransferase | Glycerol-3-phosphate + CDP-1,2-diisoheptadecanoylglycerol => CMP + Diisoheptadecanoylphosphatidylglycerophosphate | cytosol | 2.7.8.5 | - | -
rxn10265: isoheptadecanoyl-Phosphatidylglycerophosphate phosphohydrolase | H2O + Diisoheptadecanoylphosphatidylglycerophosphate => Phosphate + H+ + Diisoheptadecanoylphosphatidylglycerol | cytosol | 3.1.3.27 | - | -
rxn10221: anteisoheptadecanoyl-phosphatidate cytidylyltransferase | CTP + 1,2-dianteisoheptadecanoyl-sn-glycerol 3-phosphate <=> PPi + CDP-1,2-dianteisoheptadecanoylglycerol | cytosol | 2.7.7.41 | - | -
rxn10227: anteisoheptadecanoyl-CDPdiacylglycerol-serine O-phosphatidyltransferase | L-Serine + CDP-1,2-dianteisoheptadecanoylglycerol => CMP + H+ + Dianteisoheptadecanoylphosphatidylserine | cytosol | 2.7.8.8 | - | -
rxn10260: anteisoheptadecanoyl-CDPdiacylglycerol:sn-glycerol-3-phosphate 3-phosphatidyltransferase | Glycerol-3-phosphate + CDP-1,2-dianteisoheptadecanoylglycerol => CMP + Dianteisoheptadecanoylphosphatidylglycerophosphate | cytosol | 2.7.8.5 | - | -
rxn10266: anteisoheptadecanoyl-Phosphatidylglycerophosphate phosphohydrolase | H2O + Dianteisoheptadecanoylphosphatidylglycerophosphate => Phosphate + H+ + Dianteisoheptadecanoylphosphatidylglycerol | cytosol | 3.1.3.27 | - | -
rxn10222: isotetradecanoyl-phosphatidate cytidylyltransferase | CTP + 1,2-diisotetradecanoyl-sn-glycerol 3-phosphate <=> PPi + CDP-1,2-diisotetradecanoylglycerol | cytosol | 2.7.7.41 | - | -
rxn10228: isotetradecanoyl-CDPdiacylglycerol-serine O-phosphatidyltransferase | L-Serine + CDP-1,2-diisotetradecanoylglycerol => CMP + H+ + Diisotetradecanoylphosphatidylserine | cytosol | 2.7.8.8 | - | -
rxn10261: isotetradecanoyl-CDPdiacylglycerol:sn-glycerol-3-phosphate 3-phosphatidyltransferase | Glycerol-3-phosphate + CDP-1,2-diisotetradecanoylglycerol => CMP + Diisotetradecanoylphosphatidylglycerophosphate | cytosol | 2.7.8.5 | - | -
rxn10267: isotetradecanoyl-Phosphatidylglycerophosphate phosphohydrolase | H2O + Diisotetradecanoylphosphatidylglycerophosphate => Phosphate + H+ + Diisotetradecanoylphosphatidylglycerol | cytosol | 3.1.3.27 | - | -
rxn10223: isopentadecanoyl-phosphatidate cytidylyltransferase | CTP + 1,2-diisopentadecanoyl-sn-glycerol 3-phosphate <=> PPi + CDP-1,2-diisopentadecanoylglycerol | cytosol | 2.7.7.41 | - | -
rxn10229: isopentadecanoyl-CDPdiacylglycerol-serine O-phosphatidyltransferase | L-Serine + CDP-1,2-diisopentadecanoylglycerol => CMP + H+ + Diisopentadecanoylphosphatidylserine | cytosol | 2.7.8.8 | - | -
rxn10262: isopentadecanoyl-CDPdiacylglycerol:sn-glycerol-3-phosphate 3-phosphatidyltransferase | Glycerol-3-phosphate + CDP-1,2-diisopentadecanoylglycerol => CMP + Diisopentadecanoylphosphatidylglycerophosphate | cytosol | 2.7.8.5 | - | -
rxn10268: isopentadecanoyl-Phosphatidylglycerophosphate phosphohydrolase | H2O + Diisopentadecanoylphosphatidylglycerophosphate => Phosphate + H+ + Diisopentadecanoylphosphatidylglycerol | cytosol | 3.1.3.27 | - | -
rxn10224: anteisopentadecanoyl-phosphatidate cytidylyltransferase | CTP + 1,2-dianteisopentadecanoyl-sn-glycerol 3-phosphate <=> PPi + CDP-1,2-dianteisopentadecanoylglycerol | cytosol | 2.7.7.41 | - | -
rxn10230: anteisopentadecanoyl-CDPdiacylglycerol-serine O-phosphatidyltransferase | L-Serine + CDP-1,2-dianteisopentadecanoylglycerol => CMP + H+ + Dianteisopentadecanoylphosphatidylserine | cytosol | 2.7.8.8 | - | -
rxn10263: anteisopentadecanoyl-CDPdiacylglycerol:sn-glycerol-3-phosphate 3-phosphatidyltransferase | Glycerol-3-phosphate + CDP-1,2-dianteisopentadecanoylglycerol => CMP + Dianteisopentadecanoylphosphatidylglycerophosphate | cytosol | 2.7.8.5 | - | -
rxn10269: anteisopentadecanoyl-Phosphatidylglycerophosphate phosphohydrolase | H2O + Dianteisopentadecanoylphosphatidylglycerophosphate => Phosphate + H+ + Dianteisopentadecanoylphosphatidylglycerol | cytosol | 3.1.3.27 | - | -
rxn10225: isohexadecanoyl-phosphatidate cytidylyltransferase | CTP + 1,2-diisohexadecanoyl-sn-glycerol 3-phosphate <=> PPi + CDP-1,2-diisohexadecanoylglycerol | cytosol | 2.7.7.41 | - | -
rxn10231: isohexadecanoyl-CDPdiacylglycerol-serine O-phosphatidyltransferase | L-Serine + CDP-1,2-diisohexadecanoylglycerol => CMP + H+ + Diisohexadecanoylphosphatidylserine | cytosol | 2.7.8.8 | - | -
rxn10264: isohexadecanoyl-CDPdiacylglycerol:sn-glycerol-3-phosphate 3-phosphatidyltransferase | Glycerol-3-phosphate + CDP-1,2-diisohexadecanoylglycerol => CMP + Diisohexadecanoylphosphatidylglycerophosphate | cytosol | 2.7.8.5 | - | -
rxn10270: isohexadecanoyl-Phosphatidylglycerophosphate phosphohydrolase | H2O + Diisohexadecanoylphosphatidylglycerophosphate => Phosphate + H+ + Diisohexadecanoylphosphatidylglycerol | cytosol | 3.1.3.27 | - | -
rxn00231: Acetamide amidohydrolase | H2O + Acetamide => NH3 + Acetate | cytosol | 3.5.1.4 | - | -
rxn03382: O-Acetylhomoserine succinate-lyase (adding cysteine) | Selenocysteine + O-Acetylhomoserine <=> Acetate + H+ + Selenocystathionine | cytosol | 2.5.1.48 | - | -
rxn03374: Selenocystathionine Lysteine-lyase (deaminating) | H2O + Selenocystathionine <=> NH3 + 2-Oxobutyrate + Selenocysteine | cytosol | 4.4.1.1 | - | -
rxn00547: ATP:D-fructose 6-phosphotransferase | ATP + D-Fructose => ADP + D-fructose-6-phosphate | cytosol | 2.7.1.1, 2.7.1.4 | - | -
rxn00551: Pyrophosphate:D-fructose-6-phosphate 1-phosphotransferase | PPi + D-fructose-6-phosphate => Phosphate + H+ + D-fructose-1,6-bisphosphate | cytosol | 2.7.1.90 | - | -
rxn00558: D-Glucose-6-phosphate ketol-isomerase | D-glucose-6-phosphate <=> D-fructose-6-phosphate | cytosol | 5.3.1.9 | - | -
rxn00585: trans-1,2-dihydrobenzene-1,2-diol:NADP+ oxidoreductase | NADP + trans-1,2-Dihydrobenzene-1,2-diol => NADPH + H+ + Catechol | cytosol | 1.3.1.20 | - | -
rxn00622: Glycerophosphodiester glycerophosphohydrolase | H2O + Glycerophosphodiester => Alcohol + Glycerol-3-phosphate | cytosol | 3.1.4.46 | - | -
rxn12013: thiol-containing-reductant:hydroperoxide oxidoreductase | H2O + Alcohol + R-S-S-R => 2 RSH + ROOH | cytosol | 1.11.1.15 | - | -
rxn07199: thiol-containing-reductant:hydroperoxide oxidoreductase | 2 RSH + ROOH <=> H2O + ROH + R-S-S-R | cytosol | 1.11.1.15 | - | -
rxn05269: G3POA_BS | Glycerol-3-phosphate + 0.1 Palmitoyl-CoA + 0.03 strcoa + 0.03 Myristoyl-CoA + 0.07 fa11coa + 0.17 fa12coa + 0.01 fa1coa + 0.2 fa3coa + 0.34 fa4coa + 0.05 fa6coa <=> CoA + 0.01 1ag3p_BS | cytosol | 2.3.1.15 | - | -
rxn10410: glycerol-3-phosphate O-acyltransferase | Glycerol-3-phosphate + 0.1 Palmitoyl-CoA + 0.03 strcoa + 0.03 Myristoyl-CoA + 0.07 Iso-C17:0 CoA + 0.17 Anteiso-C17:0 CoA + 0.01 Iso-C14:0 CoA + 0.2 Iso-C15:0 CoA + 0.34 Anteiso-C15:0 CoA + 0.05 Iso-C16:0 CoA <=> CoA + 0.01 1ag3p_BS | cytosol | 2.3.1.15 | - | -
rxn08546: glycerol-3-phosphate acyltransferase (C12:0) | Glycerol-3-phosphate + Dodecanoyl-ACP => ACP + 1-dodecanoyl-sn-glycerol 3-phosphate | cytosol | 2.3.1.15 | - | -
rxn05457: tetradecanoyl-ACP:[acyl-carrier-protein] transferase | CoA + Myristoyl-ACP <=> Myristoyl-CoA + ACP | cytosol | 2.3.1.1 | - | -
rxn10203: myristoyl-glycerol-3-phosphate O-acyltransferase | Glycerol-3-phosphate + Myristoyl-CoA => CoA + 1-tetradecanoyl-sn-glycerol 3-phosphate | cytosol | 2.3.1.15 | - | -
rxn08084: 1-tetradecanoyl-sn-glycerol 3-phosphate O-acyltransferase (n-C14:0) | Myristoyl-ACP + 1-tetradecanoyl-sn-glycerol 3-phosphate => ACP + 1,2-ditetradecanoyl-sn-glycerol 3-phosphate | cytosol | 2.3.1.51 | - | -
rxn08085: 1-tetradec-7-enoyl-sn-glycerol 3-phosphate O-acyltransferase (n-C14:1) | Tetradecenoyl-ACP + 1-tetradec-7-enoyl-sn-glycerol 3-phosphate <=> ACP + 1,2-ditetradec-7-enoyl-sn-glycerol 3-phosphate | cytosol | 2.3.1.51 | - | -